Organism: Parerythrobacter jejuensis. Proteins placed by automatic annotation (unreviewed entries).

Sub-pathway: thiamine phosphate from 4-amino-2-methyl-5-diphosphomethylpyrimidine and 4-methyl-5-(2-phosphoethyl)-thiazole
Step 1 of 1: thiamine phosphate synthase (EC 2.5.1.3). Genes: thiE (GRI94_10275, A0A845ASR8)
  2-(2-carboxy-4-methylthiazol-5-yl)ethyl phosphate + 4-amino-2-methyl-5-(diphosphooxymethyl)pyrimidine + 2 H(+) = thiamine phosphate + CO2 + diphosphate [RHEA:47848]
  4-methyl-5-(2-phosphooxyethyl)-thiazole + 4-amino-2-methyl-5-(diphosphooxymethyl)pyrimidine + H(+) = thiamine phosphate + diphosphate [RHEA:22328]
  2-[(2R,5Z)-2-carboxy-4-methylthiazol-5(2H)-ylidene]ethyl phosphate + 4-amino-2-methyl-5-(diphosphooxymethyl)pyrimidine + 2 H(+) = thiamine phosphate + CO2 + diphosphate [RHEA:47844]

Sub-pathway: thiamine diphosphate from thiamine phosphate
Step 1 of 1: thiamine-phosphate kinase (EC 2.7.4.16). Genes: thiL (GRI94_08195, A0A845ALZ4)
  thiamine phosphate + ATP = thiamine diphosphate + ADP [RHEA:15913]

Not placed at a step:
Member: phosphomethylpyrimidine synthase (EC 4.1.99.17). Genes: thiC (GRI94_00700, A0A845APA9)
  5-amino-1-(5-phospho-beta-D-ribosyl)imidazole + S-adenosyl-L-methionine = 4-amino-2-methyl-5-(phosphooxymethyl)pyrimidine + CO + 5'-deoxyadenosine + formate + L-methionine + 3 H(+) [RHEA:24840]
Member: thiazole synthase (EC 2.8.1.10). Genes: thiS (GRI94_03980, A0A845AL37)
  [ThiS sulfur-carrier protein]-C-terminal-Gly-aminoethanethioate + 2-iminoacetate + 1-deoxy-D-xylulose 5-phosphate = [ThiS sulfur-carrier protein]-C-terminal Gly-Gly + 2-[(2R,5Z)-2-carboxy-4-methylthiazol-5(2H)-ylidene]ethyl phosphate + 2 H2O + H(+) [RHEA:26297]
Other members. Genes: thiD (GRI94_01195, A0A845AWM9)

Pathway: thiamine diphosphate biosynthesis (cofactor biosynthesis) in Parerythrobacter jejuensis.
